IGKV2-24: predicted functional interactions
Reactome functional interaction network. Organism: Homo sapiens.

IGKV2-24 has a predicted functional interaction (classifier score) with CD79A (0.93), FCRL5 (0.98), IGHA1 (0.99), IGHA2 (1.00), IGHG1 (0.98), IGHG2 (0.99), IGHG3 (0.98), IGHG4 (0.94), IGHJ1 (0.88), IGHM (0.97), IGHV1-18 (1.00), IGHV1-2 (0.99), IGHV1-24 (0.99), IGHV1-3 (0.98), IGHV1-45 (0.95), IGHV1-46 (1.00), IGHV1-58 (0.99), IGHV1-69 (0.99), IGHV1-69D (0.97), IGHV2-26 (0.99), IGHV2-5 (1.00), IGHV2-70 (0.98), IGHV3-11 (1.00), IGHV3-13 (0.99), IGHV3-15 (1.00), IGHV3-20 (0.99), IGHV3-21 (1.00), IGHV3-23 (1.00), IGHV3-30 (1.00), IGHV3-33 (1.00), IGHV3-43 (0.99), IGHV3-48 (1.00), IGHV3-49 (1.00), IGHV3-53 (1.00), IGHV3-64 (0.95), IGHV3-66 (0.99), IGHV3-7 (1.00), IGHV3-72 (1.00), IGHV3-73 (1.00), IGHV3-74 (1.00), IGHV4-28 (1.00), IGHV4-31 (0.99), IGHV4-34 (1.00), IGHV4-39 (1.00), IGHV4-4 (0.97), IGHV4-59 (1.00), IGHV4-61 (0.99), IGHV5-51 (1.00), IGHV6-1 (1.00), IGKC (0.99), IGKV1-12 (0.99), IGKV1-13 (0.90), IGKV1-16 (1.00), IGKV1-17 (1.00), IGKV1-27 (1.00), IGKV1-33 (0.98), IGKV1-39 (0.98), IGKV1-5 (1.00), IGKV1-6 (1.00), IGKV1-8 (1.00), IGKV1-9 (1.00), IGKV1D-12 (0.96), IGKV1D-13 (0.88), IGKV1D-16 (0.98), IGKV1D-17 (0.91), IGKV1D-33 (0.98), IGKV1D-39 (0.98), IGKV1D-43 (0.90), IGKV1D-8 (0.99), IGKV2-28 (0.99), IGKV2-30 (1.00), IGKV2D-28 (0.93), IGKV2D-29 (0.99), IGKV2D-30 (0.91), IGKV2D-40 (0.96), IGKV3-11 (1.00), IGKV3-15 (1.00), IGKV3-20 (0.99), IGKV3D-11 (1.00), IGKV3D-15 (1.00), IGKV3D-20 (1.00), IGKV3D-7 (0.88), IGKV4-1 (1.00), IGKV5-2 (0.97), IGKV6-21 (0.98), IGKV6D-21 (0.90), IGLC1 (0.89), IGLC2 (0.99), IGLC3 (0.99), IGLC6 (0.98), IGLC7 (0.95), IGLV1-36 (0.98), IGLV1-40 (1.00), IGLV1-44 (0.99), IGLV1-47 (1.00), IGLV1-51 (1.00), IGLV10-54 (0.91), IGLV2-11 (1.00), IGLV2-14 (1.00), IGLV2-18 (0.99), IGLV2-23 (1.00), IGLV2-8 (1.00), IGLV3-1 (1.00), IGLV3-10 (0.99), IGLV3-12 (0.94), IGLV3-16 (0.96), IGLV3-19 (1.00), IGLV3-21 (1.00), IGLV3-25 (1.00), IGLV3-27 (0.96), IGLV3-9 (0.97), IGLV4-3 (0.91), IGLV4-60 (0.92), IGLV4-69 (1.00), IGLV5-45 (0.98), IGLV6-57 (1.00), IGLV7-43 (1.00), IGLV7-46 (1.00), IGLV8-61 (0.96), IGLV9-49 (0.95), JCHAIN (0.97), LAX1 (0.89), TNFRSF17 (0.91).